Vitamin B6 metabolism in Streptococcus mitis SPAR10
Subsystem of AGORA2 Streptococcus mitis SPAR10, a genome-scale metabolic model of Streptococcus mitis SPAR10, version 2.01. It holds 6 reactions and 8 genes.

- H2O + O-Phospho-4-hydroxy-L-threonine => 4-Hydroxy-L-threonine + phosphate in the cytosol. 4-Hydroxy-L-threonine synthase (EC 4.2.3.1), encoded by WP_004250652.1 or SPAR10_RS03010.
- D-Erythrose 4-phosphate + H2O + NAD+ <=> 4-Phospho-D-erythronate + 2 H+ + NADH in the cytosol. Erythrose 4-phosphate dehydrogenase (EC 1.2.1.72), encoded by 1159208.3.446.peg.
- Glyceraldehyde 3-phosphate + L-glutamine + D-ribulose 5-phosphate(2-) => L-glutamate + 3 H2O + H+ + phosphate + Pyridoxal 5-phosphate in the cytosol. Pyridoxine biosynthesis glutamine amidotransferase (EC 2.4.2.-), encoded by SPAR10_RS10090 or SPAR10_RS10085.
- ATP + Pyridoxamine => ADP + H+ + Pyridoxamine 5-phosphate in the cytosol. Pyridoxamine Kinase (EC 2.7.1.35), encoded by WP_004251344.1 or SPAR10_RS04740.
- ATP + Pyridoxal => ADP + H+ + Pyridoxal 5-phosphate in the cytosol. Pyridoxal Kinase (EC 2.7.1.35), encoded by 1159208.3.559_12.peg.
- ATP + Pyridoxine => ADP + H+ + Pyridoxine 5-phosphate in the cytosol. Pyridoxine Kinase (EC 2.7.1.35), encoded by SPAR10_RS04740 or WP_004251344.1.

Genes: WP_004250652.1, SPAR10_RS03010, 1159208.3.446.peg, SPAR10_RS10090, SPAR10_RS10085, WP_004251344.1, SPAR10_RS04740, 1159208.3.559_12.peg